ABC transporters - Achromobacter sp. B7
KEGG pathway achb02010
Organism: Achromobacter sp. B7 (Prokaryotes > Bacteria > Betaproteobacteria > Achromobacter)
Projected from a reference pathway through KEGG orthologs, so not all of it need apply to this organism.
Class: Environmental Information Processing > Membrane transport

The ATP-binding cassette (ABC) transporters form one of the largest known protein families, and are widespread in bacteria, archaea, and eukaryotes. They couple ATP hydrolysis to active transport of a wide variety of substrates such as ions, sugars, lipids, sterols, peptides, proteins, and drugs. The structure of a prokaryotic ABC transporter usually consists of three components; typically two integral membrane proteins each having six transmembrane segments, two peripheral proteins that bind and hydrolyze ATP, and a periplasmic (or lipoprotein) substrate-binding protein. Many of the genes for the three components form operons as in fact observed in many bacterial and archaeal genomes. On the other hand, in a typical eukaryotic ABC transporter, the membrane spanning protein and the ATP-binding protein are fused, forming a multi-domain protein with the membrane-spanning domain (MSD) and the nucleotide-binding domain (NBD).

Interactions and regulation (reference wiring, genes placed by orthology)
- Sulfate/Thiosulfate is linked to the complex of cysA + cysW + cysT (relation type not given).
- Orthophosphate is linked to the complex of pstB + pstA + pstC + pstS (relation type not given).
- Nitrate/Nitrite/Cyanate is linked to the complex of DVB37_19310 [nrtC] + ntrB + DVB37_19300 [nrtA] (relation type not given).
- L-Glutamine is linked to the complex of glnQ + glnP + glnH (relation type not given).
- Orthophosphoric monoester is linked to the complex of phnC + phnE + phnD (relation type not given).
- Capsular polysaccharide is linked to the complex of DVB37_01165 [kpsM] + DVB37_01170 [kpsT] + DVB37_01175 [kpsE] (relation type not given).
- Lipopolysaccharide is linked to the complex of DVB37_27150 [wzt] + DVB37_27145 [wzm] (relation type not given).
- Taurine is linked to the complex of DVB37_11075 [tauB] + DVB37_11070 [tauC] + tauA (relation type not given).
- Alkanesulfonate is linked to the complex of DVB37_00300 [ssuB]/DVB37_21105 [ssuB]/DVB37_28230 [ssuB] + DVB37_00295 [ssuC]/DVB37_21100 [ssuC]/DVB37_28235 [ssuC] + DVB37_00305 [ssuA]/DVB37_21110 [ssuA]/DVB37_28225 [ssuA] (relation type not given).
- L-Glutamate/L-Aspartate is linked to the complex of DVB37_00045 [gltL] + DVB37_00035 [gltJ] + DVB37_00040 [gltK] + DVB37_00030 [gltI] (relation type not given).
- Fe3+ is linked to the complex of DVB37_02575 [afuC] group (DVB37_02575 [afuC], DVB37_06525 [afuC], DVB37_07220 [afuC], DVB37_12630 [afuC], DVB37_12880 [afuC], DVB37_21040 [afuC]) + DVB37_02580 [afuB] group (DVB37_02580 [afuB], DVB37_06520 [afuB], DVB37_07225 [afuB], DVB37_12625 [afuB], DVB37_12885 [afuB], DVB37_21035 [afuB]) + DVB37_02585 [afuA] group (DVB37_02585 [afuA], DVB37_05385 [afuA], DVB37_06515 [afuA], DVB37_07235 [afuA], DVB37_12620 [afuA], DVB37_12890 [afuA], DVB37_21030 [afuA]) (relation type not given).
- Molybdate is linked to the complex of DVB37_17685 [modC] + modB + modA (relation type not given).
- L-Cystine is linked to the complex of DVB37_22220 [tcyC] + DVB37_22215 [tcyB] + DVB37_22210 [tcyA] (relation type not given).
- L-Amino acid is linked to the complex of DVB37_14130 [aapP]/DVB37_25440 [aapP] + DVB37_14125 [aapM]/DVB37_25445 [aapM] + DVB37_14120 [aapQ]/DVB37_25450 [aapQ] + DVB37_14110 [aapJ] group (DVB37_14110 [aapJ], DVB37_14590 [aapJ], DVB37_21355 [aapJ], DVB37_25155 [aapJ], DVB37_25455 [aapJ], DVB37_26385 [aapJ]) (relation type not given).
- Lipoprotein is linked to the complex of DVB37_15850 [lolD] + DVB37_15855 [lolC_E_F] (relation type not given).
- Putrescine is linked to the complex of DVB37_08065 [potI] + potA + DVB37_08050 [potF] + DVB37_08060 [potH] (relation type not given).
- Lipopolysaccharide is linked to the complex of lptB + lptG + lptF (relation type not given).
- Heme is linked to the complex of ccmA + ccmB + DVB37_09630 [ccmC] (relation type not given).
- Betaine/Choline/L-Proline is linked to the complex of DVB37_20025 [proV] + DVB37_20030 [proW] + DVB37_05805 [proX]/DVB37_20035 [proX] (relation type not given).
- L-Valine/L-Leucine/L-Isoleucine is linked to the complex of DVB37_26940 [livG] group (DVB37_26940 [livG], DVB37_01975 [livF], DVB37_02360 [livF], DVB37_02790 [livF], DVB37_03065 [livF], DVB37_04235 [livF], DVB37_05790 [livF], DVB37_05825 [livF], DVB37_07555 [livF], DVB37_10175 [livF], DVB37_13000 [livF], DVB37_15690 [livF], DVB37_15905 [livF], DVB37_16635 [livF], DVB37_19625 [livF], DVB37_20360 [livF], DVB37_21320 [livF], DVB37_23725 [livF], DVB37_24365 [livF], DVB37_24555 [livF], DVB37_25520 [livF], DVB37_26690 [livF], DVB37_26735 [livF], DVB37_27870 [livF]) + DVB37_04240 [livG] group (DVB37_04240 [livG], DVB37_05785 [livG], DVB37_20355 [livG], DVB37_26685 [livG], DVB37_26940 [livG], DVB37_01970 [livG], DVB37_02355 [livG], DVB37_02785 [livG], DVB37_03070 [livG], DVB37_05830 [livG], DVB37_07550 [livG], DVB37_10170 [livG], DVB37_12995 [livG], DVB37_15695 [livG], DVB37_15925 [livG], DVB37_16640 [livG], DVB37_19620 [livG], DVB37_20070 [livG], DVB37_21315 [livG], DVB37_23720 [livG], DVB37_24360 [livG], DVB37_24560 [livG], DVB37_25515 [livG], DVB37_26715 [livG], DVB37_27865 [livG]) + livM group (livM, DVB37_07560 [livH], DVB37_20065 [livH], DVB37_01965 [livM], DVB37_02350 [livM], DVB37_02780 [livM], DVB37_03050 [livM], DVB37_04240 [livG], DVB37_05785 [livG], DVB37_05810 [livM], DVB37_10165 [livM], DVB37_15700 [livM], DVB37_15915 [livM], DVB37_16645 [livM], DVB37_19615 [livM], DVB37_20355 [livG], DVB37_23715 [livM], DVB37_24355 [livM], DVB37_24565 [livM], DVB37_25510 [livM], DVB37_26685 [livG], DVB37_26725 [livM], DVB37_26940 [livG], DVB37_27880 [livM]) + livH group (livH, DVB37_01960 [livH], DVB37_02345 [livH], DVB37_02775 [livH], DVB37_03055 [livH], DVB37_04245 [livH], DVB37_05780 [livH], DVB37_05815 [livH], DVB37_07560 [livH], DVB37_10160 [livH], DVB37_15705 [livH], DVB37_15920 [livH], DVB37_16650 [livH], DVB37_19610 [livH], DVB37_20065 [livH], DVB37_20350 [livH], DVB37_21305 [livH], DVB37_23710 [livH], DVB37_24350 [livH], DVB37_24570 [livH], DVB37_25505 [livH], DVB37_26680 [livH], DVB37_26720 [livH], DVB37_26935 [livH], DVB37_27875 [livH]) + DVB37_00580 [livK] group (DVB37_00580 [livK], DVB37_01955 [livK], DVB37_02340 [livK], DVB37_02430 [livK], DVB37_02770 [livK], DVB37_03060 [livK], DVB37_04250 [livK], DVB37_05775 [livK], DVB37_05820 [livK], DVB37_06110 [livK], DVB37_07535 [livK], DVB37_09755 [livK], DVB37_10155 [livK], DVB37_12945 [livK], DVB37_12980 [livK], DVB37_13065 [livK], DVB37_15710 [livK], DVB37_15910 [livK], DVB37_16605 [livK], DVB37_16655 [livK], DVB37_19605 [livK], DVB37_20060 [livK], DVB37_20345 [livK], DVB37_21300 [livK], DVB37_22985 [livK], DVB37_23705 [livK], DVB37_24345 [livK], DVB37_24535 [livK], DVB37_24810 [livK], DVB37_25190 [livK], DVB37_25385 [livK], DVB37_25500 [livK], DVB37_26045 [livK], DVB37_26675 [livK], DVB37_26730 [livK], DVB37_26930 [livK], DVB37_27860 [livK]) (relation type not given).
- D-Methionine is linked to the complex of DVB37_03535 [metN] + DVB37_03540 [metI] + DVB37_03545 [metQ] group (DVB37_03545 [metQ], DVB37_13080 [metQ], DVB37_25710 [metQ], DVB37_26570 [metQ]) (relation type not given).
- Urea is linked to the complex of urtE + urtD + urtC + urtB + urtA (relation type not given).
- Glutathione is linked to the complex of DVB37_06250 [gsiA] + gsiD + gsiC + gsiB (relation type not given).
- Phospholipid is linked to the complex of DVB37_00945 [mlaF]/DVB37_27275 [mlaF] + mlaE/DVB37_27280 [mlaE] + DVB37_00925 [mlaC] + mlaD/DVB37_27270 [mlaD] (relation type not given).
- Adenosine/Inosine/Uridine is linked to the complex of DVB37_00215 [bmpA] + DVB37_00200 [nupC] + DVB37_00210 [nupA] + DVB37_00205 [nupB] (relation type not given).
- AI-2/D-Ribose/D-Xylose is linked to the complex of DVB37_25170 [rbsA] + DVB37_25180 [rbsC] + DVB37_25175 [rbsB] (relation type not given).
- Biotin is linked to the complex of DVB37_05760 [bioN] + DVB37_05755 [bioM] + DVB37_05770 [bioY] (relation type not given).
- Biotin is linked to DVB37_05770 [bioY] (relation type not given).
- sn-Glycerol 3-phosphate is linked to the complex of DVB37_00625 [ugpC]/DVB37_12950 [ugpC] + ugpE/DVB37_00610 [ugpE] + ugpA/DVB37_00615 [ugpA] + ugpB/DVB37_00620 [ugpB] (relation type not given).
- Glycerol is linked to the complex of DVB37_12300 [glpS] + DVB37_12315 [glpQ] + DVB37_12310 [glpP] + DVB37_12325 [glpV] + DVB37_12305 [glpT] (relation type not given).

Genes
- DVB37_06895: sulfate ABC transporter substrate-binding protein [K23163]
- cysT (DVB37_06900): sulfate ABC transporter permease subunit CysT [K02046]
- cysW (DVB37_06905): sulfate ABC transporter permease subunit CysW [K02047]
- cysA (DVB37_06910): sulfate ABC transporter ATP-binding protein [K02045; EC 7.3.2.3]
- DVB37_19300: nitrate ABC transporter substrate-binding protein [K15576]
- ntrB (DVB37_19305): nitrate ABC transporter, permease protein [K15577]
- DVB37_19310: ABC transporter ATP-binding protein [K15578; EC 7.3.2.4]
- tauA (DVB37_11080): taurine ABC transporter substrate-binding protein [K15551]
- DVB37_11070: ABC transporter permease subunit [K15552]
- DVB37_11075: ATP-binding cassette domain-containing protein [K10831; EC 7.6.2.7]
- DVB37_00305: ABC transporter substrate-binding protein [K15553]
- DVB37_21110: ABC transporter substrate-binding protein [K15553]
- DVB37_28225: ABC transporter substrate-binding protein [K15553]
- DVB37_00295: ABC transporter permease [K15554]
- DVB37_21100: ABC transporter permease [K15554]
- DVB37_28235: ABC transporter permease [K15554]
- DVB37_00300: ABC transporter ATP-binding protein [K15555; EC 7.6.2.14]
- DVB37_21105: ABC transporter ATP-binding protein [K15555; EC 7.6.2.14]
- DVB37_28230: ABC transporter ATP-binding protein [K15555; EC 7.6.2.14]
- modA (DVB37_17695): molybdate ABC transporter substrate-binding protein [K02020]
- modB (DVB37_17690): molybdate ABC transporter permease subunit [K02018]
- DVB37_17685: ATP-binding cassette domain-containing protein [K02017; EC 7.3.2.5]
- DVB37_02585: ABC transporter substrate-binding protein [K02012]
- DVB37_05385: ABC transporter substrate-binding protein [K02012]
- DVB37_06515: extracellular solute-binding protein [K02012]
- DVB37_07235: putative 2-aminoethylphosphonate ABC transporter substrate-binding protein [K02012]
- DVB37_12620: extracellular solute-binding protein [K02012]
- DVB37_12890: iron ABC transporter substrate-binding protein [K02012]
- DVB37_21030: extracellular solute-binding protein [K02012]
- DVB37_02580: iron ABC transporter permease [K02011]
- DVB37_06520: iron ABC transporter permease [K02011]
- DVB37_07225: putative 2-aminoethylphosphonate ABC transporter permease subunit [K02011]
- DVB37_12625: iron ABC transporter permease [K02011]
- DVB37_12885: iron ABC transporter permease [K02011]
- DVB37_21035: iron ABC transporter permease [K02011]
- DVB37_02575: ABC transporter ATP-binding protein [K02010; EC 7.2.2.7]
- DVB37_06525: ABC transporter ATP-binding protein [K02010; EC 7.2.2.7]
- DVB37_07220: putative 2-aminoethylphosphonate ABC transporter ATP-binding protein [K02010; EC 7.2.2.7]
- DVB37_12630: ABC transporter ATP-binding protein [K02010; EC 7.2.2.7]
- DVB37_12880: ABC transporter ATP-binding protein [K02010; EC 7.2.2.7]
- DVB37_21040: ABC transporter ATP-binding protein [K02010; EC 7.2.2.7]
- DVB37_08050: polyamine ABC transporter substrate-binding protein [K11073]
- DVB37_08065: ABC transporter permease subunit [K11074]
- DVB37_08060: ABC transporter permease subunit [K11075]
- potA (DVB37_08055): polyamine ABC transporter ATP-binding protein [K11076; EC 7.6.2.16]
- DVB37_05805: ABC transporter substrate-binding protein [K02002]
- DVB37_20035: ABC transporter substrate-binding protein [K02002]
- DVB37_20030: proline/glycine betaine ABC transporter permease [K02001]
- DVB37_20025: glycine betaine/L-proline ABC transporter ATP-binding protein [K02000; EC 7.6.2.9]
- DVB37_00925: ABC transporter substrate-binding protein [K07323]
- mlaD (DVB37_00935): outer membrane lipid asymmetry maintenance protein MlaD [K02067]
- DVB37_27270: MCE family protein [K02067]
- mlaE (DVB37_00940): lipid asymmetry maintenance ABC transporter permease subunit MlaE [K02066]
- DVB37_27280: ABC transporter permease [K02066]
- DVB37_00945: ABC transporter ATP-binding protein [K02065]
- DVB37_27275: ATP-binding cassette domain-containing protein [K02065]
- DVB37_00215: BMP family ABC transporter substrate-binding protein [K07335]
- DVB37_00205: ABC transporter permease [K23535]
- DVB37_00200: ABC transporter permease [K23536]
- DVB37_00210: ABC transporter ATP-binding protein [K23537]
- DVB37_25175: sugar ABC transporter substrate-binding protein [K10439]
- DVB37_25180: ABC transporter permease [K10440]
- DVB37_25170: sugar ABC transporter ATP-binding protein [K10441; EC 7.5.2.7]
- DVB37_12325: carbohydrate ABC transporter substrate-binding protein [K17321]
- DVB37_12310: sugar ABC transporter permease [K17322]
- DVB37_12315: carbohydrate ABC transporter permease [K17323]
- DVB37_12300: ABC transporter ATP-binding protein [K17324]
- DVB37_12305: ABC transporter ATP-binding protein [K17325]
- DVB37_00620: ABC transporter substrate-binding protein [K05813]
- ugpB (DVB37_12965): sn-glycerol-3-phosphate ABC transporter substrate-binding protein UgpB [K05813]
- DVB37_00615: sugar ABC transporter permease [K05814]
- ugpA (DVB37_12960): sn-glycerol-3-phosphate ABC transporter permease UgpA [K05814]
- DVB37_00610: carbohydrate ABC transporter permease [K05815]
- ugpE (DVB37_12955): sn-glycerol-3-phosphate ABC transporter permease UgpE [K05815]
- DVB37_00625: ABC transporter ATP-binding protein [K05816; EC 7.6.2.10]
- DVB37_12950: sn-glycerol-3-phosphate import ATP-binding protein UgpC [K05816; EC 7.6.2.10]
- pstS (DVB37_20970): phosphate ABC transporter substrate-binding protein PstS [K02040]
- pstC (DVB37_20965): phosphate ABC transporter permease subunit PstC [K02037]
- pstA (DVB37_20960): phosphate ABC transporter permease PstA [K02038]
- pstB (DVB37_20955): phosphate ABC transporter ATP-binding protein PstB [K02036; EC 7.3.2.1]
- phnD (DVB37_21520): phosphonate ABC transporter substrate-binding protein [K02044]
- phnD (DVB37_23830): phosphate/phosphite/phosphonate ABC transporter substrate-binding protein [K02044]
- phnE (DVB37_21515): phosphonate ABC transporter, permease protein PhnE [K02042]
- phnE (DVB37_23840): phosphonate ABC transporter, permease protein PhnE [K02042]
- phnE (DVB37_23845): phosphonate ABC transporter, permease protein PhnE [K02042]
- phnC (DVB37_21525): phosphonate ABC transporter ATP-binding protein [K02041; EC 7.3.2.2]
- phnC (DVB37_23835): phosphonate ABC transporter ATP-binding protein [K02041; EC 7.3.2.2]
- glnH (DVB37_12735): glutamine ABC transporter substrate-binding protein GlnH [K10036]
- glnP (DVB37_12740): glutamine ABC transporter permease GlnP [K10037]
- glnQ (DVB37_12745): glutamine ABC transporter ATP-binding protein GlnQ [K10038; EC 7.4.2.1]
- DVB37_00030: amino acid ABC transporter substrate-binding protein [K10001]
- DVB37_00040: ABC transporter permease subunit [K10002]
- DVB37_00035: amino acid ABC transporter permease [K10003]
- DVB37_00045: amino acid ABC transporter ATP-binding protein [K10004; EC 7.4.2.1]
- DVB37_14110: amino acid ABC transporter substrate-binding protein [K09969]
- DVB37_14590: amino acid ABC transporter substrate-binding protein [K09969]
- DVB37_21355: amino acid ABC transporter substrate-binding protein [K09969]
- DVB37_25155: amino acid ABC transporter substrate-binding protein [K09969]
- DVB37_25455: amino acid ABC transporter substrate-binding protein [K09969]
- DVB37_26385: amino acid ABC transporter substrate-binding protein [K09969]
- DVB37_14120: amino acid ABC transporter permease [K09970]
- DVB37_25450: amino acid ABC transporter permease [K09970]
- DVB37_14125: amino acid ABC transporter permease [K09971]
- DVB37_25445: amino acid ABC transporter permease [K09971]
- DVB37_14130: amino acid ABC transporter ATP-binding protein [K09972; EC 7.4.2.1]
- DVB37_25440: amino acid ABC transporter ATP-binding protein [K09972; EC 7.4.2.1]
- DVB37_22210: amino acid ABC transporter substrate-binding protein [K02424]
- DVB37_22215: ABC transporter permease subunit [K10009]
- DVB37_22220: amino acid ABC transporter ATP-binding protein [K10010; EC 7.4.2.1]
- DVB37_00580: ABC transporter substrate-binding protein [K01999]
- DVB37_01955: ABC transporter substrate-binding protein [K01999]
- DVB37_02340: ABC transporter substrate-binding protein [K01999]
- DVB37_02430: ABC transporter substrate-binding protein [K01999]
- DVB37_02770: ABC transporter substrate-binding protein [K01999]
- DVB37_03060: ABC transporter substrate-binding protein [K01999]
- DVB37_04250: ABC transporter substrate-binding protein [K01999]
- DVB37_05775: ABC transporter substrate-binding protein [K01999]
- DVB37_05820: ABC transporter substrate-binding protein [K01999]
- DVB37_06110: ABC transporter substrate-binding protein [K01999]
- DVB37_07535: ABC transporter substrate-binding protein [K01999]
- DVB37_09755: ABC transporter substrate-binding protein [K01999]
- DVB37_10155: ABC transporter substrate-binding protein [K01999]
- DVB37_12945: branched-chain amino acid ABC transporter substrate-binding protein [K01999]
- DVB37_12980: high-affinity branched-chain amino acid ABC transporter substrate-binding protein [K01999]
- DVB37_13065: ABC transporter substrate-binding protein [K01999]
- DVB37_15710: amino acid ABC transporter substrate-binding protein [K01999]
- DVB37_15910: amino acid ABC transporter substrate-binding protein [K01999]
- DVB37_16605: ABC transporter substrate-binding protein [K01999]
- DVB37_16655: branched-chain amino acid ABC transporter substrate-binding protein [K01999]
- DVB37_19605: ABC transporter substrate-binding protein [K01999]
- DVB37_20060: ABC transporter substrate-binding protein [K01999]
- DVB37_20345: amino acid-binding protein [K01999]
- DVB37_21300: ABC transporter permease [K01999]
- DVB37_22985: ABC transporter substrate-binding protein [K01999]
- DVB37_23705: ABC transporter substrate-binding protein [K01999]
- DVB37_24345: ABC transporter substrate-binding protein [K01999]
- DVB37_24535: branched-chain amino acid ABC transporter substrate-binding protein [K01999]
- DVB37_24810: ABC transporter substrate-binding protein [K01999]
- DVB37_25190: ABC transporter substrate-binding protein [K01999]
- DVB37_25385: ABC transporter substrate-binding protein [K01999]
- DVB37_25500: branched-chain amino acid ABC transporter substrate-binding protein [K01999]
- DVB37_26045: ABC transporter substrate-binding protein [K01999]
- DVB37_26675: amino acid ABC transporter substrate-binding protein [K01999]
- DVB37_26730: ABC transporter permease [K01999]
- DVB37_26930: ethanolamine utilization protein EutN [K01999]
- DVB37_27860: ABC transporter permease [K01999]
- DVB37_01960: branched-chain amino acid ABC transporter permease [K01997]
- DVB37_02345: branched-chain amino acid ABC transporter permease [K01997]
- DVB37_02775: branched-chain amino acid ABC transporter permease [K01997]
- DVB37_03055: branched-chain amino acid ABC transporter permease [K01997]
- DVB37_04245: branched-chain amino acid ABC transporter permease [K01997]
- DVB37_05780: branched-chain amino acid ABC transporter permease [K01997]
- DVB37_05815: branched-chain amino acid ABC transporter permease [K01997]
- DVB37_07560: branched-chain amino acid ABC transporter permease [K01997, K01998]
- DVB37_10160: branched-chain amino acid ABC transporter permease [K01997]
- livH (DVB37_12985): high-affinity branched-chain amino acid ABC transporter permease LivH [K01997]
- DVB37_15705: branched-chain amino acid ABC transporter permease [K01997]
- DVB37_15920: branched-chain amino acid ABC transporter permease [K01997]
- DVB37_16650: branched-chain amino acid ABC transporter permease [K01997]
- DVB37_19610: branched-chain amino acid ABC transporter permease [K01997]
- DVB37_20065: ABC transporter permease [K01997, K01998]
- DVB37_20350: branched-chain amino acid ABC transporter permease [K01997]
- DVB37_21305: branched-chain amino acid ABC transporter permease [K01997]
- DVB37_23710: branched-chain amino acid ABC transporter permease [K01997]
- DVB37_24350: branched-chain amino acid ABC transporter permease [K01997]
- DVB37_24570: branched-chain amino acid ABC transporter permease [K01997]
- DVB37_25505: branched-chain amino acid ABC transporter permease [K01997]
- DVB37_26680: branched-chain amino acid ABC transporter permease [K01997]
- DVB37_26720: branched-chain amino acid ABC transporter permease [K01997]
- DVB37_26935: branched-chain amino acid ABC transporter permease [K01997]
- DVB37_27875: branched-chain amino acid ABC transporter permease [K01997]
- DVB37_01965: branched-chain amino acid ABC transporter permease [K01998]
- DVB37_02350: branched-chain amino acid ABC transporter permease [K01998]
- DVB37_02780: branched-chain amino acid ABC transporter permease [K01998]
- DVB37_03050: branched-chain amino acid ABC transporter permease [K01998]
- DVB37_04240: ATP-binding cassette domain-containing protein [K01995, K01998]
- DVB37_05785: ATP-binding cassette domain-containing protein [K01995, K01998]
- DVB37_05810: branched-chain amino acid ABC transporter permease [K01998]
- DVB37_10165: branched-chain amino acid ABC transporter permease [K01998]
- livM (DVB37_12990): high-affinity branched-chain amino acid ABC transporter permease LivM [K01998]
- DVB37_15700: branched-chain amino acid ABC transporter permease [K01998]
- DVB37_15915: branched-chain amino acid ABC transporter permease [K01998]
- DVB37_16645: ABC transporter ATP-binding protein [K01998]
- DVB37_19615: branched-chain amino acid ABC transporter permease [K01998]
- DVB37_20355: ATP-binding cassette domain-containing protein [K01995, K01998]
- DVB37_23715: branched-chain amino acid ABC transporter permease [K01998]
- DVB37_24355: branched-chain amino acid ABC transporter permease [K01998]
- DVB37_24565: branched-chain amino acid ABC transporter permease [K01998]
- DVB37_25510: branched-chain amino acid ABC transporter permease [K01998]
- DVB37_26685: ATP-binding cassette domain-containing protein [K01995, K01998]
- DVB37_26725: branched-chain amino acid ABC transporter permease [K01998]
- DVB37_26940: ATP-binding cassette domain-containing protein [K01995, K01996, K01998]
- DVB37_27880: branched-chain amino acid ABC transporter permease [K01998]
- DVB37_01970: ABC transporter ATP-binding protein [K01995]
- DVB37_02355: ABC transporter ATP-binding protein [K01995]
- DVB37_02785: ABC transporter ATP-binding protein [K01995]
- DVB37_03070: ABC transporter ATP-binding protein [K01995]
- DVB37_05830: ABC transporter ATP-binding protein [K01995]
- DVB37_07550: ABC transporter ATP-binding protein [K01995]
- DVB37_10170: ABC transporter ATP-binding protein [K01995]
- DVB37_12995: ABC transporter ATP-binding protein [K01995]
- DVB37_15695: ABC transporter ATP-binding protein [K01995]
- DVB37_15925: ABC transporter ATP-binding protein [K01995]
- DVB37_16640: ABC transporter ATP-binding protein [K01995]
- DVB37_19620: ABC transporter ATP-binding protein [K01995]
- DVB37_20070: ABC transporter ATP-binding protein [K01995]
- DVB37_21315: ABC transporter ATP-binding protein [K01995]
- DVB37_23720: ABC transporter ATP-binding protein [K01995]
- DVB37_24360: ABC transporter ATP-binding protein [K01995]
- DVB37_24560: ATP-binding cassette domain-containing protein [K01995]
- DVB37_25515: ABC transporter ATP-binding protein [K01995]
- DVB37_26715: ABC transporter ATP-binding protein [K01995]
- DVB37_27865: ABC transporter ATP-binding protein [K01995]
- DVB37_01975: ABC transporter ATP-binding protein [K01996]
- DVB37_02360: ABC transporter ATP-binding protein [K01996]
- DVB37_02790: ABC transporter ATP-binding protein [K01996]
- DVB37_03065: ABC transporter ATP-binding protein [K01996]
- DVB37_04235: ABC transporter ATP-binding protein [K01996]
- DVB37_05790: ABC transporter ATP-binding protein [K01996]
- DVB37_05825: ABC transporter ATP-binding protein [K01996]
- DVB37_07555: ABC transporter ATP-binding protein [K01996]
- DVB37_10175: ABC transporter ATP-binding protein [K01996]
- DVB37_13000: ABC transporter ATP-binding protein [K01996]
- DVB37_15690: ABC transporter ATP-binding protein [K01996]
- DVB37_15905: ABC transporter ATP-binding protein [K01996]
- DVB37_16635: ABC transporter ATP-binding protein [K01996]
- DVB37_19625: ABC transporter ATP-binding protein [K01996]
- DVB37_20360: ABC transporter ATP-binding protein [K01996]
- DVB37_21320: ABC transporter ATP-binding protein [K01996]
- DVB37_23725: ABC transporter ATP-binding protein [K01996]
- DVB37_24365: ABC transporter ATP-binding protein [K01996]
- DVB37_24555: ATP-binding cassette domain-containing protein [K01996]
- DVB37_25520: ABC transporter ATP-binding protein [K01996]
- DVB37_26690: ABC transporter ATP-binding protein [K01996]
- DVB37_26735: ABC transporter ATP-binding protein [K01996]
- DVB37_27870: ABC transporter ATP-binding protein [K01996]
- DVB37_03545: MetQ/NlpA family ABC transporter substrate-binding protein [K02073]
- DVB37_13080: iron ABC transporter substrate-binding protein [K02073]
- DVB37_25710: MetQ/NlpA family ABC transporter substrate-binding protein [K02073]
- DVB37_26570: MetQ/NlpA family ABC transporter substrate-binding protein [K02073]
- DVB37_03540: ABC transporter permease [K02072]
- DVB37_03535: ATP-binding cassette domain-containing protein [K02071]
- urtA (DVB37_22050): urea ABC transporter substrate-binding protein [K11959]
- urtB (DVB37_22055): urea ABC transporter permease subunit UrtB [K11960]
- urtC (DVB37_22060): urea ABC transporter permease subunit UrtC [K11961]
- urtD (DVB37_22065): urea ABC transporter ATP-binding protein UrtD [K11962]
- urtE (DVB37_22070): urea ABC transporter ATP-binding subunit UrtE [K11963]
- gsiB (DVB37_06255): glutathione ABC transporter substrate-binding protein GsiB [K13889]
- gsiC (DVB37_06260): glutathione ABC transporter permease GsiC [K13890]
- gsiD (DVB37_06265): glutathione ABC transporter permease GsiD [K13891]
- DVB37_06250: dipeptide ABC transporter ATP-binding protein [K13892]
- DVB37_05770: biotin transporter BioY [K03523]
- DVB37_05760: energy-coupling factor transporter transmembrane protein EcfT [K16783]
- DVB37_05755: ABC transporter ATP-binding protein [K16784; EC 7.6.2.-]
- DVB37_01175: sugar ABC transporter [K10107]
- DVB37_01165: sugar ABC transporter permease [K09688]
- DVB37_01170: ATPase [K09689; EC 7.6.2.12]
- DVB37_27145: ABC transporter permease [K09690]
- DVB37_27150: ABC transporter ATP-binding protein [K09691; EC 7.5.2.14]
- DVB37_15855: lipoprotein-releasing ABC transporter permease subunit [K09808]
- DVB37_15850: ATP-binding cassette domain-containing protein [K09810; EC 7.6.2.-]
- DVB37_09630: heme ABC transporter permease [K02195]
- ccmB (DVB37_09635): heme exporter protein CcmB [K02194]
- ccmA (DVB37_09640): heme ABC exporter ATP-binding protein CcmA [K02193; EC 7.6.2.5]
- lptF (DVB37_06100): LPS export ABC transporter permease LptF [K07091]
- lptG (DVB37_02555): LPS export ABC transporter permease LptG [K11720]
- lptB (DVB37_26495): LPS export ABC transporter ATP-binding protein [K06861; EC 7.5.2.5]
- DVB37_25465: ABC transporter permease [K09811]
- DVB37_25460: ATP-binding cassette domain-containing protein [K09812]
- msbA (DVB37_08185): lipid A export permease/ATP-binding protein MsbA [K11085; EC 7.5.2.6]
- DVB37_22780: peptidase domain-containing ABC transporter [K13409]
- DVB37_09220: ABC transporter ATP-binding protein/permease [K24821]
- DVB37_08845: type I secretion system permease/ATPase [K12541]
- cydC (DVB37_26440): thiol reductant ABC exporter subunit CydC [K16012]
- cydD (DVB37_26445): thiol reductant ABC exporter subunit CydD [K16013]
- DVB37_09830: ABC transporter ATP-binding protein [K16014]
- macB (DVB37_04160): MacB family efflux pump subunit [K05685; EC 7.6.2.-]
- DVB37_17325: ABC transporter ATP-binding protein/permease [K02471]

Compounds on the reference map, across all species
Orthophosphate; L-Glutamate; D-Glucose; Heme; Manganese; Glycine; Zinc cation; L-Alanine; L-Lysine; L-Aspartate; Glutathione; Sulfate; L-Arginine; L-Glutamine; L-Serine; Copper; L-Ornithine; L-Phenylalanine; Urea; Nitrite; Sucrose; sn-Glycerol 3-phosphate; D-Fructose; Oligopeptide; Dipeptide; Choline; Glycerol; Biotin; D-Ribose; L-Leucine; Putrescine; L-Histidine; myo-Inositol; N-Acetyl-D-glucosamine; L-Proline; L-Amino acid; D-Mannose; Cobalt ion; D-Xylose; L-Valine; Cellobiose; L-Threonine; Maltose; Adenosine; Lactose; Nitrate; Taurine; Riboflavin; L-Arabinose; HCO3-; Nickel; Inosine; Uridine; Spermidine; Thiosulfate; Deoxyguanosine; D-Galacturonate; Lipopolysaccharide; Thiamine; Xylitol; Guanosine; Mannitol; L-Isoleucine; 5-Aminolevulinate; Pectate; Cytidine; Carnitine; L-Cystine; Raffinose; Erythritol; Deoxyuridine; Deoxyadenosine; Betaine; D-Sorbitol; D-Methionine; Phospholipid; Deoxycytidine; Choline sulfate; Cyclomaltodextrin; alpha,alpha-Trehalose; Orthophosphoric monoester; Hydroxyproline; Inositol 1-phosphate; 4-Trimethylammoniobutanoate; 4-Amino-5-hydroxymethyl-2-methylpyrimidine; Sodium cation; Cyanate; D-Allose; Phthalate; Xylobiose; Bacitracin; Chitobiose; Nopaline; D-Rhamnose; Xanthosine; Lipoprotein; Maltotriose; Maltodextrin; Oleandomycin; Isomaltotriose; Digalacturonate; 2-Aminoethylphosphonate; Galactose oligosaccharide; Methyl beta-D-galactoside; (E)-4-(Trimethylammonio)but-2-enoate; Octopine; Ciprofloxacin; Melibiose; Deoxyinosine; Vitamin B12; Fe(III)hydroxamate; Fe(III)dicitrate; Fe-enterobactin; Molybdate; Norfloxacin; Capsular polysaccharide; Lipo-oligosaccharide; Teichoic acid; Hemine; Sparfloxacin; Moxifloxacin; Polymyxin B; Colistin sulfate; Fe2+; Fe3+; Alkanesulfonate; Coelichelin; AI-2; Mannopine; Nickel(2+); N-Formyl-4-amino-5-aminomethyl-2-methylpyrimidine; alpha-1,5-L-Arabinobiose; alpha-1,5-L-Arabinotriose; alpha-1,5-L-Arabinotetraose; Aldotetraouronic acid; Tungstate; D-Galactofuranose; S-Methyl-L-cysteine; Maltotetraose
